RNA processing > ribonuclease activities > RNA-dependent RNase P complex > component RPP14/POP5
Medicago truncatula, MapMan bin assignment (PLAZA 5.0)

Identifier: 16.6.3.5
Parent bin: RNA processing > ribonuclease activities > RNA-dependent RNase P complex

Genes assigned to this bin (1):
- Medtr5g068650
